Methane metabolism - Candidatus Improbicoccus pseudotrichonymphae
KEGG pathway ips00680
Organism: Candidatus Improbicoccus pseudotrichonymphae (Prokaryotes > Bacteria > Clostridia > Improbicoccus)
Projected from a reference pathway through KEGG orthologs, so not all of it need apply to this organism.
Class: Metabolism > Energy metabolism

Formaldehyde assimilation, ribulose monophosphate pathway (module M00345, partly present)
1. D-Ribulose 5-phosphate + Formaldehyde => D-arabino-Hex-3-ulose 6-phosphate. Reaction R05338. No gene is listed for this step.
2. D-arabino-Hex-3-ulose 6-phosphate => D-Fructose 6-phosphate. Reaction R05339. No gene is listed for this step.
3. D-Fructose 6-phosphate => D-Fructose 1,6-bisphosphate. ATP + D-Fructose 6-phosphate <=> ADP + D-Fructose 1,6-bisphosphate (R00756, EC 2.7.1.11). Catalysed by 6-phosphofructokinase 1: CfP315_0855.
4. D-Fructose 1,6-bisphosphate <=> D-Glyceraldehyde 3-phosphate. D-Fructose 1,6-bisphosphate <=> Glycerone phosphate + D-Glyceraldehyde 3-phosphate (R01068, EC 4.1.2.13). Catalysed by fructose-bisphosphate aldolase, class II: CfP315_0408.

Further reactions
- Glycine => L-Serine. 5,10-Methylenetetrahydrofolate + Glycine + H2O <=> Tetrahydrofolate + L-Serine (R00945, EC 2.1.2.1). Catalysed by glycine hydroxymethyltransferase: CfP315_0757.
- Acetate <=> Acetyl phosphate. ATP + Acetate <=> ADP + Acetyl phosphate (R00315, EC 2.7.2.1). Catalysed by acetate kinase: CfP315_0053.
- L-Serine => 5,10-Methylenetetrahydromethanopterin. L-Serine + 5,6,7,8-Tetrahydromethanopterin <=> 5,10-Methylenetetrahydromethanopterin + Glycine + H2O (R09099, EC 2.1.2.1). Catalysed by glycine hydroxymethyltransferase: CfP315_0757.
